Complex: Predicted complex FAM124A-NBEA-YJEFN3
Organism: Homo sapiens
Complex Portal accession: CPX-14255

Components:
YJEFN3 (YjeF N-terminal domain-containing protein 3, UniProt A6XGL0)
FAM124A (Protein FAM124A, UniProt Q86V42)
NBEA (Neurobeachin, UniProt Q8NFP9)

hu.MAP: huMAP3_12687.1
Evidence: machine learning method evidence used in automatic assertion (ECO:0008004)